Organism: Corynebacterium sanguinis. Proteins placed by automatic annotation (unreviewed entries).

Sub-pathway: AMP from IMP
Step 1 of 2: adenylosuccinate synthase (EC 6.3.4.4). Genes: purA (H0H28_04945, A0A6I7RCZ7), H0H28_14230 (A0A838WTD7)
  IMP + L-aspartate + GTP = N(6)-(1,2-dicarboxyethyl)-AMP + GDP + phosphate + 2 H(+) [RHEA:15753]
Step 2 of 2: adenylosuccinate lyase (EC 4.3.2.2). Genes: H0H28_01565 (A0A838WQJ3)
  N(6)-(1,2-dicarboxyethyl)-AMP = fumarate + AMP [RHEA:16853]
  (2S)-2-[5-amino-1-(5-phospho-beta-D-ribosyl)imidazole-4-carboxamido]succinate = 5-amino-1-(5-phospho-beta-D-ribosyl)imidazole-4-carboxamide + fumarate [RHEA:23920]

Pathway: AMP biosynthesis via de novo pathway (purine metabolism) in Corynebacterium sanguinis.
